MapMan bin: Protein modification > protein folding > peptidyl-prolyl isomerase (Parvulin)
Species: Lotus japonicus
Database: MapMan bin assignment (MapMan store resource 543)
Identifier: 18.13.4
Parent bin: Protein modification > protein folding

Genes assigned to this bin (3):
- lotjagi1g1v0051200
- lotjagi1g1v0195000
- lotjagi4g1v0126600
